A KEGG organism pathway
Organism: Ectobacillus sp. JY-23 (Prokaryotes > Bacteria > Bacilli > Ectobacillus)
Projected from a reference pathway through KEGG orthologs, so not all of it need apply to this organism.

[Reaction sequence 1]
1. Propanoyl-CoA => (S)-Methylmalonyl-CoA. ATP + Propanoyl-CoA + HCO3- <=> ADP + Orthophosphate + (S)-Methylmalonyl-CoA (R01859, EC 6.4.1.3). Catalysed by propionyl-CoA carboxylase beta subunit: MUG87_07320.
2. (S)-Methylmalonyl-CoA <=> (R)-Methylmalonyl-CoA. (R)-Methylmalonyl-CoA <=> (S)-Methylmalonyl-CoA (R02765, EC 5.1.99.1). Catalysed by methylmalonyl-CoA/ethylmalonyl-CoA epimerase: mce (MUG87_07325).
3. (R)-Methylmalonyl-CoA <=> Succinyl-CoA (R00833, EC 5.4.99.2). Catalysed by methylmalonyl-CoA mutase: scpA (MUG87_07390), MUG87_07395.

[Further reactions]
- Propanoyl-CoA <=> Propenoyl-CoA. Electron-transferring flavoprotein + Propanoyl-CoA <=> Reduced electron-transferring flavoprotein + Propenoyl-CoA (R04432, EC 1.3.8.1). Catalysed by butyryl-CoA dehydrogenase: MUG87_11865.
- 3-Oxopropanoate => Acetyl-CoA. 3-Oxopropanoate + CoA + NAD+ <=> Acetyl-CoA + CO2 + NADH + H+ (R00705, EC 1.2.1.18, 1.2.1.27). Catalysed by malonate-semialdehyde dehydrogenase (acetylating) / methylmalonate-semialdehyde dehydrogenase: MUG87_03305.
- 3-Oxopropanoate => Acetyl-CoA. 3-Oxopropanoate + CoA + NADP+ <=> Acetyl-CoA + CO2 + NADPH + H+ (R00706, EC 1.2.1.18). Catalysed by malonate-semialdehyde dehydrogenase (acetylating) / methylmalonate-semialdehyde dehydrogenase: MUG87_03305.
- Oxaloacetate + Propanoyl-CoA <=> 2-Methylcitrate. 2-Methylcitrate + CoA <=> Propanoyl-CoA + Oxaloacetate + H2O (R00931, EC 2.3.3.5). Catalysed by 2-methylcitrate synthase: citZ (MUG87_09385).
- (Z)-But-2-ene-1,2,3-tricarboxylate <=> (2S,3R)-3-Hydroxybutane-1,2,3-tricarboxylate. (2S,3R)-3-Hydroxybutane-1,2,3-tricarboxylate <=> (Z)-But-2-ene-1,2,3-tricarboxylate + H2O (R04425, EC 4.2.1.99). Catalysed by aconitate hydratase A / 2-methylisocitrate dehydratase: acnA (MUG87_05310).
- (2S,3R)-3-Hydroxybutane-1,2,3-tricarboxylate <=> Succinate. (2S,3R)-3-Hydroxybutane-1,2,3-tricarboxylate <=> Pyruvate + Succinate (R00409, EC 4.1.3.30). Catalysed by isocitrate/methylisocitrate lyase: aceA (MUG87_16815).
- Propanoyl-CoA <=> Propionyladenylate. Propionyladenylate + CoA <=> AMP + Propanoyl-CoA (R00926, EC 6.2.1.1). Catalysed by acetyl-CoA synthetase: MUG87_09550, acsA (MUG87_09625).
- Propionyladenylate <=> Propanoate. ATP + Propanoate <=> Diphosphate + Propionyladenylate (R01354, EC 6.2.1.1). Catalysed by acetyl-CoA synthetase: MUG87_09550, acsA.
- Propanoyl phosphate <=> Propanoyl-CoA. Propanoyl-CoA + Orthophosphate <=> Propanoyl phosphate + CoA (R00921, EC 2.3.1.8). Catalysed by phosphate acetyltransferase: pta (MUG87_12020).
- 2-Oxobutanoate <=> Propanoyl-CoA. 2-Oxobutanoate + CoA <=> Propanoyl-CoA + Formate (R06987, EC 2.3.1.54). Catalysed by formate C-acetyltransferase: pflB (MUG87_05605).
- Thiamin diphosphate + 2-Oxobutanoate => 2-(alpha-Hydroxypropyl)thiamine diphosphate. 2-Oxobutanoate + Thiamin diphosphate <=> 2-(alpha-Hydroxypropyl)thiamine diphosphate + CO2 (R10996, EC 1.2.4.4). Catalysed by 2-oxoisovalerate dehydrogenase E1 component subunit alpha: MUG87_07425; 2-oxoisovalerate dehydrogenase E1 component subunit beta: bfmBAB (MUG87_07420).
- 2-(alpha-Hydroxypropyl)thiamine diphosphate + Enzyme N6-(lipoyl)lysine <=> Enzyme N6-(S-propyldihydrolipoyl)lysine + Thiamin diphosphate (R10997, EC 1.2.4.4). Catalysed by 2-oxoisovalerate dehydrogenase E1 component subunit alpha: MUG87_07425; 2-oxoisovalerate dehydrogenase E1 component subunit beta: bfmBAB.
- Enzyme N6-(S-propyldihydrolipoyl)lysine => Enzyme N6-(dihydrolipoyl)lysine + Propanoyl-CoA. Propanoyl-CoA + Enzyme N6-(dihydrolipoyl)lysine <=> CoA + Enzyme N6-(S-propyldihydrolipoyl)lysine (R10998, EC 2.3.1.168). Catalysed by 2-oxoisovalerate dehydrogenase E2 component (dihydrolipoyl transacylase): MUG87_07415.
- Enzyme N6-(dihydrolipoyl)lysine => Enzyme N6-(lipoyl)lysine. Enzyme N6-(dihydrolipoyl)lysine + NAD+ <=> Enzyme N6-(lipoyl)lysine + NADH + H+ (R07618, EC 1.8.1.4). Catalysed by dihydrolipoyl dehydrogenase: lpdA (MUG87_06615), lpdA (MUG87_07430).
- Propanoate <=> Propanoyl phosphate. ATP + Propanoate <=> ADP + Propanoyl phosphate (R01353, EC 2.7.2.1). Catalysed by acetate kinase: MUG87_09515.
- Acetyl-CoA => Malonyl-CoA. ATP + Acetyl-CoA + HCO3- <=> ADP + Orthophosphate + Malonyl-CoA (R00742, EC 6.4.1.2). Catalysed by acetyl-CoA carboxylase, biotin carboxylase subunit: MUG87_02120, accC (MUG87_07535); acetyl-CoA carboxylase carboxyl transferase subunit alpha: accA (MUG87_09415); acetyl-CoA carboxylase carboxyl transferase subunit beta: accD (MUG87_09420); acetyl-CoA carboxylase biotin carboxyl carrier protein: MUG87_02125, accB (MUG87_07540).
- (S)-Methylmalonate semialdehyde => Propanoyl-CoA. (S)-Methylmalonate semialdehyde + CoA + NAD+ <=> Propanoyl-CoA + CO2 + NADH + H+ (R00935, EC 1.2.1.27). Catalysed by malonate-semialdehyde dehydrogenase (acetylating) / methylmalonate-semialdehyde dehydrogenase: MUG87_03305.
- Succinate <=> Succinyl-CoA. ATP + Succinate + CoA <=> ADP + Orthophosphate + Succinyl-CoA (R00405, EC 6.2.1.5). Catalysed by succinyl-CoA synthetase alpha subunit: sucD (MUG87_05915); succinyl-CoA synthetase beta subunit: sucC (MUG87_05920).
- 2-Hydroxybutanoic acid <=> 2-Oxobutanoate. 2-Hydroxybutanoic acid + NAD+ <=> 2-Oxobutanoate + NADH + H+ (R01000, EC 1.1.1.27). Catalysed by L-lactate dehydrogenase: MUG87_09000, MUG87_10040.
- Glycerone phosphate => Methylglyoxal. Glycerone phosphate <=> Methylglyoxal + Orthophosphate (R01016, EC 4.2.3.3). Catalysed by methylglyoxal synthase: mgsA (MUG87_04830).
- (S)-Lactaldehyde <=> Methylglyoxal. (S)-Lactaldehyde + NADP+ <=> Methylglyoxal + NADPH + H+ (R02260, EC 1.1.1.283). Catalysed by methylglyoxal/glyoxal reductase: MUG87_07130.

[Other genes on the map]
- MUG87_07135: aldo/keto reductase [K06221; EC 1.1.1.346]

The pathway described above: Propanoate metabolism - Ectobacillus sp. JY-23
KEGG pathway ecto00640
Class: Metabolism > Carbohydrate metabolism
